Organism: Streptomyces murinus. Proteins placed by automatic annotation (unreviewed entries).

Member: beta-ketoacyl-[acyl-carrier-protein] synthase III (EC 2.3.1.180). Genes: fabH (HDA42_002610, A0A7W3NMT9), fabH (HDA42_005814, A0A7W3NTT1), fabH (HDA42_000374, A0A7W3RIR5), fabH (HDA42_006355, A0A7W3RPE1)
  malonyl-[ACP] + acetyl-CoA + H(+) = 3-oxobutanoyl-[ACP] + CO2 + CoA [RHEA:12080]
Member: 3-oxoacyl-[acyl-carrier-protein] reductase (EC 1.1.1.100). Genes: HDA42_002010 (A0A7W3NLQ2)
  a (3R)-hydroxyacyl-[ACP] + NADP(+) = a 3-oxoacyl-[ACP] + NADPH + H(+) [RHEA:17397]
Member: beta-ketoacyl-[acyl-carrier-protein] synthase I (EC 2.3.1.41); beta-ketoacyl-[acyl-carrier-protein] synthase II (EC 2.3.1.179). Genes: HDA42_002612 (A0A7W3NMS6), HDA42_007229 (A0A7W3RQ90)
  a fatty acyl-[ACP] + malonyl-[ACP] + H(+) = a 3-oxoacyl-[ACP] + holo-[ACP] + CO2 [RHEA:22836]
  (9Z)-hexadecenoyl-[ACP] + malonyl-[ACP] + H(+) = 3-oxo-(11Z)-octadecenoyl-[ACP] + holo-[ACP] + CO2 [RHEA:55040]
Other members. Genes: acpP (HDA42_002611, A0A7W3NMU8), acpP (HDA42_007226, A0A7W3RR88)

Pathway: fatty acid biosynthesis (lipid metabolism) in Streptomyces murinus.
